Organism: Homo sapiens
Evidence: text mining, prediction, high-throughput screens or automatic expansion of pathway diagrams; not curated as such by hand

Text-mined or predicted regulation:
Transcription factors without a cited paper, each regulates transcription of [this gene product]: BCL6, EBF1, ESR2, HSF1, KLF1, MBD2, MEF2B, PAX5, PROX1, REST, ZBTB7A, ZEB1, ZNF24 [ReMap, DoRothEA confidence D]; CEBPA [HOCOMOCO, PAZAR, DoRothEA confidence C]; CTCF, ESR1, FOS, HNF4A, STAT1, TFAP2C [PAZAR, DoRothEA confidence D]; EGR1 [JASPAR, PAZAR, DoRothEA confidence C]; ETS1 [ARACNe-GTEx, PAZAR, DoRothEA confidence D]; TFAP2A [RegNetwork, TRED, DoRothEA confidence D]; ZNF263 [PAZAR, ReMap, DoRothEA confidence B]

Target: MGAT3
Identifier: Q09327
Protein name: Beta-1,4-mannosyl-glycoprotein 4-beta-N-acetylglucosaminyltransferase